Organism: Homo sapiens
Evidence: text mining, prediction, high-throughput screens or automatic expansion of pathway diagrams; not curated as such by hand

Text-mined or predicted regulation:
1. RPS6 (Small ribosomal subunit protein eS6) acts on [this gene product] [REACH; PMID 33467643]
2. AR (Androgen receptor) regulates transcription of [this gene product] [HTRIdb, ReMap, DoRothEA confidence D; PMID 20610535]
3. Transcription factors without a cited paper, each regulates transcription of [this gene product]: ARNT, ASCL1, ATF3, CDX2, CEBPB, CREB1, CUX1, ELF1, ESRRA, FOS, FOSL2, GATA4, GATA6, HIF1A, HNF1B, HOXB13, IRF1, JUN, JUND, KDM5B, KLF4, KLF6, KLF9, MAFF, MAX, MNT, MYC, MYOD1, NCOA2, NFIC, NR1H2, NR2F2, NR2F6, NR3C1, OTX2, PDX1, PGR, POU4F2, PPARG, PRDM1, RELA, RUNX2, RXRA, SMAD3, SNAI2, SOX2, SP1, SPIB, STAT3, TCF4, TEAD1, TEAD4, TFAP2A, TFAP4, TP63, XBP1, ZHX1, ZNF175, ZNF217, ZNF263, ZNF384, ZNF750 [ReMap, DoRothEA confidence D]; CEBPA, CTCF, GATA3, PRDM14 [PAZAR, ReMap, DoRothEA confidence B]; EGR1, ETS1, MITF, STAT1, TP53 [PAZAR, DoRothEA confidence D]; EHF, ELF3, GRHL2, KLF5, PBX3, SOX9, VDR, ZEB1 [ARACNe-GTEx, ReMap, DoRothEA confidence C]; ESR2, FOXM1 [HOCOMOCO, ReMap, DoRothEA confidence C]; FOXA1 [ARACNe-GTEx, HOCOMOCO, PAZAR, DoRothEA confidence B]; FOXA2 [ARACNe-GTEx, HOCOMOCO, ReMap, DoRothEA confidence B]; HNF4A [HOCOMOCO, JASPAR, PAZAR, ReMap, DoRothEA confidence B]; HNF4G [ARACNe-GTEx, JASPAR, ReMap, DoRothEA confidence B]; TCF12, ZNF143 [JASPAR, ReMap, DoRothEA confidence C]; TFAP2C [ARACNe-GTEx, PAZAR, ReMap, DoRothEA confidence B]
4. Phosphorylation at Ser539 by RPS6 [REACH; PMID 33467643]
5. Phosphorylation at Ser548 by RPS6 [REACH; PMID 33467643]
6. Phosphorylation at Ser947 by RPS6 [REACH; PMID 33467643]

Target: WWC1
Identifier: Q8IX03
Protein name: Protein KIBRA